One subsystem of AGORA2 Citrobacter freundii ERR2221339, a genome-scale metabolic model of Citrobacter freundii ERR2221339, version 2.01: 15 reactions and 14 genes.

1. N-Acetylglucosamine Kinase, EC 2.7.1.59
   N-acetyl-D-glucosamine + ATP => N-acetyl-D-glucosamine 6-phosphate(2-) + ADP + H+  (cytosol)
   Rhea 17420; KEGG R01201; MetaNetX MNXR95249

2. N-Acetylglucosamine-6-Phosphate Deacetylase, EC 3.5.1.25
   N-acetyl-D-glucosamine 6-phosphate(2-) + H2O => Acetate + D-Glucosamine 6-phosphate  (cytosol)
   Genes: ERR2221339.contigs.RAST.CDS.979
   Rhea 22939; KEGG R02059; MetaNetX MNXR95528

3. Glucosamine-6-Phosphate Deaminase, EC 3.5.99.6
   D-Glucosamine 6-phosphate + H2O => D-Fructose 6-phosphate + Ammonium  (cytosol)
   Genes: ERR2221339.contigs.RAST.CDS.978
   Rhea 12175; KEGG R00765; MetaNetX MNXR99905

4. Glutamine-Fructose-6-Phosphate Transaminase, EC 2.6.1.16
   D-Fructose 6-phosphate + L-glutamine => D-Glucosamine 6-phosphate + L-glutamate  (cytosol)
   Genes: ERR2221339.contigs.RAST.CDS.2002
   MetaNetX MNXR100107

5. N-acetylmannosamine 6-phosphate epimerase, EC 5.1.3.9
   N-acetyl-D-mannosamine 6-phosphate(2-) <=> N-acetyl-D-glucosamine 6-phosphate(2-)  (cytosol)
   Genes: ERR2221339.contigs.RAST.CDS.2327
   MetaNetX MNXR81674

6. N-Acetylneuraminate lyase, EC 4.1.3.3
   N-acetylneuraminate => N-acetyl-D-mannosamine + Pyruvate  (cytosol)
   Genes: ERR2221339.contigs.RAST.CDS.2329
   Rhea 23299; KEGG R01811; MetaNetX MNXR95296

7. N-Acetyl-D-Mannosamine Kinase, EC 2.7.1.60
   N-acetyl-D-mannosamine + ATP => N-acetyl-D-mannosamine 6-phosphate(2-) + ADP + H+  (cytosol)
   Genes: ERR2221339.contigs.RAST.CDS.2326
   Rhea 25256; KEGG R02705; MetaNetX MNXR95805

8. UDP-N-acetyl-D-glucosamine 2-epimerase (Hydrolysis), EC 3.2.1.183, 5.1.3.14, 5.1.3.7
   H2O + UDP-N-acetyl-alpha-D-glucosamine(2-) <=> N-acetyl-D-mannosamine + H+ + UDP  (cytosol)
   Genes: ERR2221339.contigs.RAST.CDS.158
   KEGG R00414; MetaNetX MNXR105025

9. Hexokinase (D-Glucosamine:ATP), EC 2.7.1.1, 2.7.1.8
   ATP + D-Glucosamine => ADP + D-Glucosamine 6-phosphate + H+  (cytosol)
   Rhea 10951; KEGG R01961; MetaNetX MNXR100613

10. UDP-N-Acetylglucosamine Diphosphorylase, EC 2.7.7.23
   N-Acetyl-D-glucosamine 1-phosphate + H+ + UTP => Diphosphate + UDP-N-acetyl-alpha-D-glucosamine(2-)  (cytosol)
   Genes: ERR2221339.contigs.RAST.CDS.2003 and ERR2221339.contigs.RAST.CDS.2003
   MetaNetX MNXR105033

11. UDP-N-acetylglucosamine 2-epimerase, EC 5.1.3.14
   UDP-N-acetyl-alpha-D-glucosamine(2-) <=> UDP-N-acetyl-D-mannosamine  (cytosol)
   Genes: ERR2221339.contigs.RAST.CDS.158
   MetaNetX MNXR55976

12. UDP-N-acetyl-D-mannosamine oxidoreductase, EC 1.1.1.336
   H2O + 2 NAD+ + UDP-N-acetyl-D-mannosamine => 3 H+ + 2 NADH + UDP-N-acetyl-D-mannosaminouronate  (cytosol)
   Genes: ERR2221339.contigs.RAST.CDS.157
   MetaNetX MNXR55975

13. UDP-N-Acetylglucosamine 4-Epimerase, EC 5.1.3.7
   UDP-N-acetyl-alpha-D-glucosamine(2-) <=> UDP-N-acetyl-D-galactosamine(2-)  (cytosol)
   Genes: ERR2221339.contigs.RAST.CDS.1399 or (ERR2221339.contigs.RAST.CDS.3767 or ERR2221339.contigs.RAST.CDS.543 or ERR2221339.contigs.RAST.CDS.1399)
   MetaNetX MNXR55978

14. UDP-N-acetylglucosamine acyltransferase, EC 2.3.1.129
   (R)-3-Hydroxytetradecanoyl-[acyl-carrier protein] + UDP-N-acetyl-alpha-D-glucosamine(2-) <=> acyl carrier protein + UDP-3-O-(3-hydroxytetradecanoyl)-N-acetylglucosamine  (cytosol)
   Genes: ERR2221339.contigs.RAST.CDS.4244
   MetaNetX MNXR38095

15. UDP-N-acetylglucosamine 1-carboxyvinyltransferase (EC 2.5.1.7)
   Phosphoenolpyruvate + UDP-N-acetyl-alpha-D-glucosamine(2-) <=> phosphate + UDP-N-acetyl-3-O-(1-carboxyvinyl)-D-glucosamine  (cytosol)
   Genes: ERR2221339.contigs.RAST.CDS.2300
   MetaNetX MNXR55980

Genes: ERR2221339.contigs.RAST.CDS.2329, ERR2221339.contigs.RAST.CDS.979, ERR2221339.contigs.RAST.CDS.2327, ERR2221339.contigs.RAST.CDS.2326, ERR2221339.contigs.RAST.CDS.978, ERR2221339.contigs.RAST.CDS.2002, ERR2221339.contigs.RAST.CDS.157, ERR2221339.contigs.RAST.CDS.158, ERR2221339.contigs.RAST.CDS.1399, ERR2221339.contigs.RAST.CDS.3767, ERR2221339.contigs.RAST.CDS.543, ERR2221339.contigs.RAST.CDS.4244, ERR2221339.contigs.RAST.CDS.2300, ERR2221339.contigs.RAST.CDS.2003

Subsystem: Aminosugar metabolism